# Non-homologous end-joining - Phragmites australis (common reed)
KEGG pathway paua03450
Organism: Phragmites australis (common reed) (Eukaryotes > Plants > Monocots > Grass family)
Derived from the reference map by orthology, which does not show that the pathway is active here.
Class: Genetic Information Processing > Replication and repair

Genes
* 133926581: DNA polymerase lambda [K03512; EC 2.7.7.7, 4.2.99.-]
* 133930201: DNA polymerase lambda-like [K03512; EC 2.7.7.7, 4.2.99.-]
* 133887913: putative DNA ligase 4 [K10777; EC 6.5.1.1]
* 133922122: DNA repair protein RAD50 [K10866; EC 3.6.-.-]
* 133890961: ATP-dependent DNA helicase 2 subunit 1 [K10884]
* 133913821: ATP-dependent DNA helicase 2 subunit 2 [K10885]
* 133915482: DNA-repair protein XRCC4 [K10886]
